Pyridoxal 5'-phosphate salvage in Flavobacterium chilense

Class: Cofactor metabolism. Proteins placed by automatic annotation (unreviewed entries).

Sub-pathway: pyridoxal 5'-phosphate from pyridoxine 5'-phosphate
Step 1 of 1: pyridoxal 5'-phosphate synthase (EC 1.4.3.5). Genes: pdxH (SAMN05444484_11815, A0A1M7N2U4)
  pyridoxine 5'-phosphate + O2 = pyridoxal 5'-phosphate + H2O2 [RHEA:15149]
  pyridoxamine 5'-phosphate + O2 + H2O = pyridoxal 5'-phosphate + H2O2 + NH4(+) [RHEA:15817]
